Fatty acid beta-oxidation in Shewanella fodinae

Class: Lipid metabolism. Proteins placed by automatic annotation (unreviewed entries).

Member: enoyl-CoA hydratase (EC 4.2.1.17); 3-hydroxyacyl-CoA dehydrogenase (EC 1.1.1.35); 3-hydroxybutyryl-CoA epimerase (EC 5.1.2.3). Genes: fadJ (EDC91_12715, A0A4R2FAD9)
  a (3S)-3-hydroxyacyl-CoA = a (2E)-enoyl-CoA + H2O [RHEA:16105]
  a (3S)-3-hydroxyacyl-CoA + NAD(+) = a 3-oxoacyl-CoA + NADH + H(+) [RHEA:22432]
  a 4-saturated-(3S)-3-hydroxyacyl-CoA = a (3E)-enoyl-CoA + H2O [RHEA:20724]
  (3S)-3-hydroxybutanoyl-CoA = (3R)-3-hydroxybutanoyl-CoA [RHEA:21760]
Member: enoyl-CoA hydratase (EC 4.2.1.17); 3-hydroxyacyl-CoA dehydrogenase (EC 1.1.1.35); 3-hydroxybutyryl-CoA epimerase (EC 5.1.2.3); Delta(3)-Delta(2)-enoyl-CoA isomerase (EC 5.3.3.8). Genes: fadB (EDC91_10622, A0A4R2FJ32)
  a (3S)-3-hydroxyacyl-CoA = a (2E)-enoyl-CoA + H2O [RHEA:16105]
  a (3S)-3-hydroxyacyl-CoA + NAD(+) = a 3-oxoacyl-CoA + NADH + H(+) [RHEA:22432]
  a 4-saturated-(3S)-3-hydroxyacyl-CoA = a (3E)-enoyl-CoA + H2O [RHEA:20724]
  (3S)-3-hydroxybutanoyl-CoA = (3R)-3-hydroxybutanoyl-CoA [RHEA:21760]
  a (3E)-enoyl-CoA = a 4-saturated (2E)-enoyl-CoA [RHEA:45228]
  a (3Z)-enoyl-CoA = a 4-saturated (2E)-enoyl-CoA [RHEA:45900]
Member: long-chain-acyl-CoA dehydrogenase (EC 1.3.8.8); medium-chain acyl-CoA dehydrogenase (EC 1.3.8.7). Genes: EDC91_12128 (A0A4R2F6N2), EDC91_1297 (A0A4R2F9U6)
  a long-chain 2,3-saturated fatty acyl-CoA + oxidized [electron-transfer flavoprotein] + H(+) = a long-chain (2E)-enoyl-CoA + reduced [electron-transfer flavoprotein] [RHEA:17721]
  a medium-chain 2,3-saturated fatty acyl-CoA + oxidized [electron-transfer flavoprotein] + H(+) = a medium-chain (2E)-enoyl-CoA + reduced [electron-transfer flavoprotein] [RHEA:14477]
Member: acetyl-CoA C-acyltransferase (EC 2.3.1.16). Genes: fadI (EDC91_12714, A0A4R2F449), fadA (EDC91_10623, A0A4R2FF89)
  an acyl-CoA + acetyl-CoA = a 3-oxoacyl-CoA + CoA [RHEA:21564]
